Aebp2
Organism: Mus musculus (translated from human by orthology)
Modification: methylation
Protein name: Zinc finger protein AEBP2

Substrates and sites (the sources may list a subunit or partner of the modifying enzyme):
- H3c1; H3c8; H3c10; H3c11: Lys28 [SIGNOR; PMID 24987060]
- H3c2; H3c3; H3c4; H3c6; H3c7; H3c13; H3c14; H3c15: Lys28 [SIGNOR; PMID 24987060]